Lipoprotein biosynthesis (signal peptide cleavage) in Streptomyces coelicoflavus

Class: Protein modification. Proteins placed by automatic annotation (unreviewed entries).

Other members. Genes: lspA (G3I46_09050, A0A6N9UG51)
